A KEGG organism pathway
Organism: Paracoccus homiensis (Prokaryotes > Bacteria > Alphaproteobacteria > Paracoccus)
Genes are placed on KEGG's reference pathway by orthology. The organism may not use every step.
Only part of this genome's gene assignments is listed here.

## Reaction sequence 1
(1) L-Arginine => L-Ornithine. L-Arginine + H2O <=> L-Ornithine + Urea (R00551, EC 3.5.3.1). Catalysed by arginase: rocF (ACLISE_03615).
(2) L-Ornithine => Putrescine. L-Ornithine <=> Putrescine + CO2 (R00670, EC 4.1.1.17). Catalysed by ornithine decarboxylase: ACLISE_01020.

## Reaction sequence 2 (genes listed for only part of it)
(1) L-Glutamate => L-Glutamyl 5-phosphate. ATP + L-Glutamate <=> ADP + L-Glutamyl 5-phosphate (R00239, EC 2.7.2.11). Catalysed by glutamate 5-kinase: proB (ACLISE_06455).
(2) L-Glutamyl 5-phosphate => L-Glutamate 5-semialdehyde. Reaction R03313.
(3) L-Glutamate 5-semialdehyde <=> (S)-1-Pyrroline-5-carboxylate. L-Glutamate 5-semialdehyde <=> (S)-1-Pyrroline-5-carboxylate + H2O (R03314). Non-enzymatic.
(4) (S)-1-Pyrroline-5-carboxylate <=> L-Proline. L-Proline + NADP+ <=> (S)-1-Pyrroline-5-carboxylate + NADPH + H+ (R01251, EC 1.5.1.2). Catalysed by pyrroline-5-carboxylate reductase: proC (ACLISE_01895).

## Further reactions
* Agmatine => Putrescine. Agmatine + H2O <=> Putrescine + Urea (R01157, EC 3.5.3.11). Catalysed by agmatinase: speB (ACLISE_01185).
* (S)-1-Pyrroline-5-carboxylate <=> L-Proline. L-Proline + NAD+ <=> (S)-1-Pyrroline-5-carboxylate + NADH + H+ (R01248, EC 1.5.1.2). Catalysed by pyrroline-5-carboxylate reductase: proC.
* Carboxyspermidine => Spermidine. Carboxyspermidine <=> Spermidine + CO2 (R09081, EC 4.1.1.96). Catalysed by carboxynorspermidine decarboxylase: nspC (ACLISE_11325).
* Creatine => Urea + Sarcosine. Creatine + H2O <=> Sarcosine + Urea (R01566, EC 3.5.3.3). Catalysed by creatinase: ACLISE_12615.
* N-Methylhydantoin <=> N-Carbamoylsarcosine. ATP + N-Methylhydantoin + 2 H2O <=> ADP + Orthophosphate + N-Carbamoylsarcosine (R03187, EC 3.5.2.14). Catalysed by N-methylhydantoinase B: ACLISE_02610.
* L-1-Pyrroline-3-hydroxy-5-carboxylate => Hydroxyproline. Hydroxyproline + NAD+ <=> L-1-Pyrroline-3-hydroxy-5-carboxylate + NADH + H+ (R03291, EC 1.5.1.2). Catalysed by pyrroline-5-carboxylate reductase: proC.
* L-1-Pyrroline-3-hydroxy-5-carboxylate => Hydroxyproline. Hydroxyproline + NADP+ <=> L-1-Pyrroline-3-hydroxy-5-carboxylate + NADPH + H+ (R03293, EC 1.5.1.2). Catalysed by pyrroline-5-carboxylate reductase: proC.
* L-erythro-4-Hydroxyglutamate => (4R)-4-Hydroxy-2-oxoglutarate. D-Aspartate + (4R)-4-Hydroxy-2-oxoglutarate <=> Oxaloacetate + L-erythro-4-Hydroxyglutamate (R05053, EC 2.6.1.21). Catalysed by D-alanine transaminase: ACLISE_05025.
* Peptide => L-Proline. Peptide + H2O <=> L-Proline + Peptide (R00135, EC 3.4.11.5). Catalysed by proline iminopeptidase: pip (ACLISE_09335).
* Carboxynorspermidine => Norspermidine. Carboxynorspermidine <=> Norspermidine + CO2 (R09082, EC 4.1.1.96). Catalysed by carboxynorspermidine decarboxylase: nspC.

The pathway described above: Arginine and proline metabolism - Paracoccus homiensis
KEGG pathway phoi00330
Class: Metabolism > Amino acid metabolism

## Modules complete in this genome
* Polyamine biosynthesis, arginine => ornithine => putrescine (M00134)
